Organism: Cyanidioschyzon merolae
Source: MapMan bin assignment (Mercator4 X4, Ensembl Plants 39)

Genes assigned to this bin (1):
- CYME_CMI095C (NADH dehydrogenase I iron-sulfur protein 20kDa subunit)

MapMan bin: Cellular respiration > oxidative phosphorylation > NADH dehydrogenase complex > electron output (module Q) > NQO6/PSST component
Identifier: 2.4.1.2.3
Parent bin: Cellular respiration > oxidative phosphorylation > NADH dehydrogenase complex > electron output (module Q)
